Gut microbiome atlas model msp_0235: Polyketide sugar unit biosynthesis
Organism: unclassified Bacteroides (metagenomic species pangenome msp_0235)
3 reactions.
The model file names no subsystems; reactions are grouped by the subsystem or pathway that their identifiers have in BiGG, VMH, KEGG or MetaCyc, so a group may be only a fragment of its pathway.

- 2-Oxoglutarate + dTDP-4-amino-4,6-dideoxy-D-glucose → L-Glutamate + dTDP-4-oxo-6-deoxy-D-glucose in the cytosol. dTDP-4-amino-4,6-dideoxy-D-glucose:2-oxoglutarate aminotransferase (EC 2.6.1.33), no gene assigned.
- 2-Oxoglutarate + dTDP-3-amino-3,6-dideoxy-D-glucose → L-Glutamate + dTDP-3-oxo-6-deoxy-D-glucose in the cytosol. rxn04285 (EC 2.6.1.89), no gene assigned.
- 2-Oxoglutarate + dTDP-3-amino-3,4,6-trideoxy-D-glucose → L-Glutamate + dTDP-3-oxo-4,6-dideoxy-D-glucose in the cytosol. rxn04288 (EC 2.6.1.-), no gene assigned.